Organism: Corchorus capsularis
Source: CcapsularisCyc enzyme list, placed on PMN pathways by enzyme name (computationally predicted pathway/genome database)

Steps:
1. oxaloacetate + L-glutamate <=> L-aspartate + 2-oxoglutarate (EC 2.6.1.1)
   enzyme: aspartate transaminase, encoded by CCACVL1_09935, CCACVL1_01555, CCACVL1_23386, CCACVL1_23181, CCACVL1_23182, CCACVL1_11119, CCACVL1_08622, CCACVL1_26819
2. L-aspartate + ATP => L-aspartyl-4-phosphate + ADP (EC 2.7.2.4)
   enzyme: aspartate kinase, encoded by CCACVL1_08202, CCACVL1_08006, CCACVL1_10119
3. L-aspartyl-4-phosphate + NADPH + H+ <=> L-aspartate 4-semialdehyde + phosphate + NADP+ (EC 1.2.1.11)
   enzyme: aspartate-semialdehyde dehydrogenase, encoded by CCACVL1_07841
4. L-aspartate 4-semialdehyde + NAD(P)H + H+ => L-homoserine + NAD(P)+ (EC 1.1.1.3)
   enzyme: homoserine dehydrogenase, encoded by CCACVL1_08006, CCACVL1_20461
5. L-homoserine + ATP => H+ + O-phospho-L-homoserine + ADP (EC 2.7.1.39)
   enzyme: homoserine kinase, encoded by CCACVL1_03970
6. O-phospho-L-homoserine + H2O => phosphate + L-threonine (EC 4.2.3.1)
   enzyme: threonine synthase, encoded by CCACVL1_18707, CCACVL1_20683
7. L-threonine => (Z)-2-aminobutenoate + H2O
   enzyme: threonine deaminase, encoded by CCACVL1_12132
8. (Z)-2-aminobutenoate => 2-iminobutanoate (spontaneous)
9. 2-iminobutanoate + H2O => 2-oxobutanoate + ammonium (EC 3.5.99.10; spontaneous)
   follows step 7
10. H+ + pyruvate + 2-oxobutanoate => (S)-2-aceto-2-hydroxybutanoate + CO2 (EC 2.2.1.6)
   no enzyme is linked to this step in the database
   follows step 7
11. H+ + (S)-2-aceto-2-hydroxybutanoate + NADPH => (R)-2,3-dihydroxy-3-methylpentanoate + NADP+ (EC 1.1.1.86)
   no enzyme is linked to this step in the database
12. (R)-2,3-dihydroxy-3-methylpentanoate => (3S)-3-methyl-2-oxopentanoate + H2O (EC 4.2.1.9)
   no enzyme is linked to this step in the database
13. L-glutamate + (3S)-3-methyl-2-oxopentanoate => L-isoleucine + 2-oxoglutarate (EC 2.6.1.42)
   no enzyme is linked to this step in the database

Genes (17): CCACVL1_09935, CCACVL1_01555, CCACVL1_23386, CCACVL1_23181, CCACVL1_23182, CCACVL1_11119, CCACVL1_08622, CCACVL1_26819, CCACVL1_08202, CCACVL1_08006, CCACVL1_10119, CCACVL1_07841, CCACVL1_20461, CCACVL1_03970, CCACVL1_18707, CCACVL1_20683, CCACVL1_12132

This is the pathway superpathway of L-isoleucine biosynthesis I

Identifier: PWY-3001
Pathway class: L-isoleucine Biosynthesis
Sub-pathways: L-isoleucine biosynthesis I (from threonine); L-threonine biosynthesis; L-homoserine biosynthesis; L-aspartate biosynthesis
Linked pathways: oxaloacetate -> TCA cycle I (prokaryotic)
Evidence in the reference record: computational

Summary (from the reference record of this pathway):
In AraCyc: This pathway has been computationally predicted to exist in Arabidopsis thaliana and has been filtered through a preliminary screen of human curation, during which it was assessed, based on various cues found in the literature (e.g.: chemical compounds found in Arabidopsis; mention of pathway/reactions), that the pathway might be relevant in Arabidopsis. Nevertheless, its existence in Arabidopsis requires to be experimentally ascertained. Further curation will ensue to confirm the first pass of validation.
